L-lysine degradation via saccharopine pathway in Eudromia elegans

Class: Amino-acid degradation. Proteins placed by automatic annotation (unreviewed entries).

Sub-pathway: glutaryl-CoA from L-lysine
Step 1 of 6: saccharopine dehydrogenase (NADP(+), L-lysine-forming) (EC 1.5.1.8); saccharopine dehydrogenase (NAD(+), L-glutamate-forming) (EC 1.5.1.9). Genes: Aass (EUDELE_R02834, A0A7K7UNK1)
  L-saccharopine + NADP(+) + H2O = L-lysine + 2-oxoglutarate + NADPH + H(+) [RHEA:19373]
  L-saccharopine + NAD(+) + H2O = (S)-2-amino-6-oxohexanoate + L-glutamate + NADH + H(+) [RHEA:24520]

Not placed at a step:
Other members. Genes: Dlst (EUDELE_R04053, A0A7K7URK0)
